Organism: Clavibacter zhangzhiyongii. Proteins placed by automatic annotation (unreviewed entries).

Sub-pathway: NH(3) and pyruvate from L-alanine
Step 1 of 1: alanine dehydrogenase (EC 1.4.1.1). Genes: ald (H9X71_14350, A0A7L7Z1Y4)
  L-alanine + NAD(+) + H2O = pyruvate + NH4(+) + NADH + H(+) [RHEA:18405]

Pathway: L-alanine degradation via dehydrogenase pathway (amino-acid degradation) in Clavibacter zhangzhiyongii.
